# HRH4
Organism: Bos taurus

Ligands in cell-cell communication lists:
- CCL16: listed by ConnectomeDB2025; inferred from the human pair; PMID 15265943